Organism: Mycobacterium shinjukuense. Proteins placed by automatic annotation (unreviewed entries).

Sub-pathway: succinyl-CoA from 2-oxoglutarate (dehydrogenase route)
Step 1 of 1: dihydrolipoyllysine-residue succinyltransferase (EC 2.3.1.61); oxoglutarate dehydrogenase (succinyl-transferring) (EC 1.2.4.2); 2-oxoglutarate decarboxylase (EC 4.1.1.71); 2-hydroxy-3-oxoadipate synthase (EC 2.2.1.5). Genes: kgd (MSHI_04480, A0A7I7ML12)
  N(6)-[(R)-dihydrolipoyl]-L-lysyl-[protein] + succinyl-CoA = N(6)-[(R)-S(8)-succinyldihydrolipoyl]-L-lysyl-[protein] + CoA [RHEA:15213]
  N(6)-[(R)-lipoyl]-L-lysyl-[protein] + 2-oxoglutarate + H(+) = N(6)-[(R)-S(8)-succinyldihydrolipoyl]-L-lysyl-[protein] + CO2 [RHEA:12188]
  2-oxoglutarate + H(+) = succinate semialdehyde + CO2 [RHEA:10524]
  glyoxylate + 2-oxoglutarate + H(+) = 2-hydroxy-3-oxoadipate + CO2 [RHEA:14341]

Sub-pathway: succinate from succinyl-CoA (ligase route)
Step 1 of 1: succinate--CoA ligase (ADP-forming) (EC 6.2.1.5); succinate--CoA ligase (GDP-forming) (EC 6.2.1.4). Genes: sucC (MSHI_01410, A0A7I7MJ83), sucD (MSHI_01420, A0A7I7MJ98)
  succinate + ATP + CoA = succinyl-CoA + ADP + phosphate [RHEA:17661]
  GTP + succinate + CoA = succinyl-CoA + GDP + phosphate [RHEA:22120]

Sub-pathway: fumarate from succinate (eukaryal route)
Step 1 of 1: succinate dehydrogenase (EC 1.3.5.1). Genes: sdhA (MSHI_25680, A0A7I7MS77)
  a quinone + succinate = fumarate + a quinol [RHEA:40523]

Sub-pathway: (S)-malate from fumarate
Step 1 of 1: fumarate hydratase (EC 4.2.1.2). Genes: fumC (MSHI_03030, A0A7I7MKU2)
  (S)-malate = fumarate + H2O [RHEA:12460]

Sub-pathway: oxaloacetate from (S)-malate (quinone route)
Step 1 of 1: malate dehydrogenase (quinone) (EC 1.1.5.4). Genes: mqo (MSHI_22020, A0A7I7MQE0)
  (S)-malate + a quinone = a quinol + oxaloacetate [RHEA:46012]

Sub-pathway: isocitrate from oxaloacetate
Step 1 of 2: citrate synthase (unknown stereospecificity) (EC 2.3.3.16); citrate (Si)-synthase (EC 2.3.3.1). Genes: gltA2 (MSHI_00580, A0A7I7MJW3)
  oxaloacetate + acetyl-CoA + H2O = citrate + CoA + H(+) [RHEA:16845]
Step 1 of 2: citrate synthase (unknown stereospecificity) (EC 2.3.3.16); citrate (Si)-synthase (EC 2.3.3.1); 2-methylcitrate synthase (EC 2.3.3.5). Genes: prpc (MSHI_03410, A0A7I7MJW1)
  oxaloacetate + acetyl-CoA + H2O = citrate + CoA + H(+) [RHEA:16845]
  propanoyl-CoA + oxaloacetate + H2O = (2S,3S)-2-methylcitrate + CoA + H(+) [RHEA:23780]
Step 2 of 2: aconitate hydratase (EC 4.2.1.3); 2-methylisocitrate dehydratase (EC 4.2.1.99). Genes: acn (MSHI_17340, A0A7I7MNL5)
  citrate = D-threo-isocitrate [RHEA:10336]
  (2S,3R)-3-hydroxybutane-1,2,3-tricarboxylate = 2-methyl-cis-aconitate + H2O [RHEA:17941]

Not placed at a step:
Other members. Genes: citA (MSHI_00530, A0A7I7MK19)

Pathway: tricarboxylic acid cycle (carbohydrate metabolism) in Mycobacterium shinjukuense.
